Gut microbiome atlas model msp_1848: Ubiquinone and other terpenoid-quinone biosynthesis
Organism: unclassified Desulfovibrio (metagenomic species pangenome msp_1848)
6 reactions.
The model file names no subsystems; reactions are grouped by the subsystem or pathway that their identifiers have in BiGG, VMH, KEGG or MetaCyc, so a group may be only a fragment of its pathway.

reaction | equation | compartment | EC | gene rule | PMID
L-Tyrosine:2-oxoglutarate aminotransferase | 2-Oxoglutarate + L-Tyrosine <=> L-Glutamate + p-hydroxyphenylpyruvate | cytosol | 2.6.1.1, 2.6.1.1, 2.6.1.9, 2.6.1.5, 2.6.1.57, 2.6.1.9 | - | -
Octaprenyl-hydroxybenzoate decarboxylase | H+ + 3-Octaprenyl-4-hydroxybenzoate => CO2 + 2-Octaprenylphenol | cytosol | 4.1.1.- | - | -
rxn03397 | S-Adenosyl-L-methionine + 2-Octaprenyl-6-methoxy-1,4-benzoquinone => S-Adenosyl-homocysteine + H+ + 2-Octaprenyl-3-methyl-6-methoxy-1,4-benzoquinone | cytosol | 2.1.1.- | - | -
rxn04674 | S-Adenosyl-L-methionine + Demethylphylloquinone => S-Adenosyl-homocysteine + H+ + Vitamin K1 | cytosol | 2.1.1.- | - | -
s-adenosylmethione:2-demethylmenaquinol methyltransferase | S-Adenosyl-L-methionine + H+ + 2dmmq7 => S-Adenosyl-homocysteine + mql7 | cytosol | 2.1.1.- | - | -
rxn11642 | CO2 + 2-Polyprenylphenol <=> H+ + 4-Hydroxy-3-polyprenylbenzoate | cytosol | 4.1.1.- | - | -